One subsystem of Path2Models BMID000000141266, a genome-scale metabolic model of Candida glabrata (strain ATCC 2001 / CBS 138 / JCM 3761 / NBRC 0622 / NRRL Y-65): 13 reactions and 13 genes.
The model assigns no subsystems; reactions are grouped by the KEGG pathway of their KEGG reaction, so a group may be only a fragment of its pathway. Arrows are two-way because the pipeline did not curate directions.

1. 1-(5-phospho-D-ribosyl)-ATP:diphosphate phospho-alpha-D-ribosyl-transferase, EC 2.4.2.17
   ATP + 5-phosphoribosyl diphosphate <-> diphosphate(3-) + 1-(5-phospho-D-ribosyl)-ATP  (intracellular)
   Genes: CAGL0L00759g

2. Phosphoribosyl-ATP pyrophosphohydrolase, EC 3.6.1.31
   H(+) + diphosphate(3-) + 1-(5-phosphoribosyl)-5'-AMP <-> 1-(5-phospho-D-ribosyl)-ATP + H2O  (intracellular)
   Genes: CAGL0B00902g

3. 5-Amino-2-oxopentanoate:2-oxoglutarate aminotransferase, EC 2.6.1.9
   3-(imidazol-4-yl)-2-oxopropyl phosphate(2-) + L-glutamate <-> L-histidinol phosphate(1-) + 2-oxoglutarate  (intracellular)
   Genes: CAGL0C01243g

4. L-Histidinol-phosphate phosphohydrolase, EC 3.1.3.15
   L-histidinol(1+) + phosphate <-> L-histidinol phosphate(1-) + H2O  (intracellular)
   Genes: CAGL0I09009g

5. D-erythro-1-(Imidazol-4-yl)glycerol 3-phosphate hydro-lyase, EC 4.2.1.19
   3-(imidazol-4-yl)-2-oxopropyl phosphate(2-) + H2O <-> D-erythro-1-(imidazol-4-yl)glycerol 3-phosphate(2-)  (intracellular)
   Genes: CAGL0L02937g

6. R04558, EC 2.4.2.-, 4.1.3.-
   H(+) + D-erythro-1-(imidazol-4-yl)glycerol 3-phosphate(2-) + 5-amino-1-(5-phospho-D-ribosyl)imidazole-4-carboxamide(2-) + L-glutamate <-> 5-[(5-phospho-1-deoxy-D-ribulos-1-ylimino)methylamino]-1-(5-phospho-D-ribosyl)imidazole-4-carboxamide + L-glutamine zwitterion  (intracellular)
   Genes: CAGL0C01595g

7. N-(5'-Phospho-D-ribosylformimino)-5-amino-1- (5''-phospho-D-ribosyl)-4-imidazolecarboxamide ketol-isomerase, EC 5.3.1.16
   1-(5-phospho-D-ribosyl)-5-[(5-phospho-D-ribosylamino)methylideneamino]imidazole-4-carboxamide(4-) <-> 5-[(5-phospho-1-deoxy-D-ribulos-1-ylimino)methylamino]-1-(5-phospho-D-ribosyl)imidazole-4-carboxamide  (intracellular)
   Genes: CAGL0J02398g

8. 1-(5-phospho-D-ribosyl)-AMP 1,6-hydrolase, EC 3.5.4.19
   1-(5-phospho-D-ribosyl)-5-[(5-phospho-D-ribosylamino)methylideneamino]imidazole-4-carboxamide(4-) <-> 1-(5-phosphoribosyl)-5'-AMP + H2O  (intracellular)
   Genes: CAGL0B00902g

9. S-adenosyl-L-methionine:L-histidine N-methyltransferase, EC 2.1.1.-
   H(+) + S-adenosyl-L-homocysteine + N(pros)-methyl-L-histidine <-> L-histidine zwitterion + S-adenosyl-L-methionine  (intracellular)
   Genes: CAGL0K06457g or CAGL0L10846g

10. L-histidinal:NAD+ oxidoreductase, EC 1.1.1.23
   H2O + L-histidinal + NAD(+) <-> 2 H(+) + NADH(2-) + L-histidine zwitterion  (intracellular)
   Genes: CAGL0B00902g

11. Imidazole acetaldehyde:NAD+ oxidoreductase, EC 1.2.1.3
   2 H(+) + NADH(2-) + imidazole-4-acetate <-> imidazole-4-acetaldehyde + H2O + NAD(+)  (intracellular)
   Genes: CAGL0D06688g or CAGL0H05137g or CAGL0J03212g

12. 3-Methylimidazole acetaldehyde:NAD+ oxidoreductase, EC 1.2.1.5
   H2O + 1-methylimidazole-4-acetaldehyde + NAD(+) <-> H(+) + H(+) + NADH(2-) + 3-Methylimidazoleacetic acid  (intracellular)
   Genes: CAGL0F07777g

13. L-Histidinol:NAD+ oxidoreductase, EC 1.1.1.23
   H(+) + NADH(2-) + L-histidinal <-> L-histidinol(1+) + NAD(+)  (intracellular)
   Genes: CAGL0B00902g

Genes: CAGL0D06688g, CAGL0H05137g, CAGL0J03212g, CAGL0F07777g, CAGL0L00759g, CAGL0B00902g, CAGL0I09009g, CAGL0C01243g, CAGL0L02937g, CAGL0J02398g, CAGL0C01595g, CAGL0K06457g, CAGL0L10846g

Subsystem: Histidine metabolism